NAD(+) biosynthesis in Tannerella forsythia 92A2

Class: Cofactor biosynthesis. Proteins placed by automatic annotation (unreviewed entries).

Sub-pathway: iminoaspartate from L-aspartate (oxidase route)
Step 1 of 1: L-aspartate oxidase (EC 1.4.3.16). Genes: nadB (BFO_0585, G8ULY5)
  L-aspartate + O2 = iminosuccinate + H2O2 [RHEA:25876]

Sub-pathway: nicotinate D-ribonucleotide from nicotinate
Step 1 of 1: nicotinate phosphoribosyltransferase (EC 6.3.4.21). Genes: pncB (BFO_2125, G8UHZ7)
  5-phospho-alpha-D-ribose 1-diphosphate + nicotinate + ATP + H2O = nicotinate beta-D-ribonucleotide + ADP + phosphate + diphosphate [RHEA:36163]

Sub-pathway: quinolinate from iminoaspartate
Step 1 of 1: quinolinate synthase (EC 2.5.1.72). Genes: nadA (BFO_0790, G8UNH7)
  iminosuccinate + dihydroxyacetone phosphate = quinolinate + phosphate + 2 H2O + H(+) [RHEA:25888]

Sub-pathway: nicotinate D-ribonucleotide from quinolinate
Step 1 of 1: nicotinate-nucleotide diphosphorylase (carboxylating) (EC 2.4.2.19). Genes: nadC (BFO_1993, G8UQ66)
  nicotinate beta-D-ribonucleotide + CO2 + diphosphate = quinolinate + 5-phospho-alpha-D-ribose 1-diphosphate + 2 H(+) [RHEA:12733]

Sub-pathway: deamido-NAD(+) from nicotinate D-ribonucleotide
Step 1 of 1: nicotinate-nucleotide adenylyltransferase (EC 2.7.7.18). Genes: nadD (BFO_0609, G8UM06)
  nicotinate beta-D-ribonucleotide + ATP + H(+) = deamido-NAD(+) + diphosphate [RHEA:22860]

Sub-pathway: NAD(+) from deamido-NAD(+) (L-Gln route)
Step 1 of 1: NAD(+) synthase (glutamine-hydrolyzing) (EC 6.3.5.1). Genes: nadE (BFO_2320, G8UJZ6)
  deamido-NAD(+) + L-glutamine + ATP + H2O = L-glutamate + AMP + diphosphate + NAD(+) + H(+) [RHEA:24384]
